Pathway: Flagellar assembly - Streptococcus didelphis
KEGG pathway sdid02040
Organism: Streptococcus didelphis (Prokaryotes > Bacteria > Bacilli > Streptococcus)
Derived from the reference map by orthology, which does not show that the pathway is active here.
Only part of this genome's gene assignments is listed here.
Class: Cellular Processes > Cell motility

[Genes]
rpoD (N1495_06085): RNA polymerase primary sigma factor [K03086]
